Organism: Mus musculus
Source: Rat Genome Database disease ontology annotations
Evidence codes: ISO sequence orthology

Genes annotated directly (12):
- Ago4 (argonaute RISC catalytic subunit 4): ISO from ClinVar PMID:25741868
- Asxl2 (ASXL transcriptional regulator 2): ISO from ClinVar PMID:27693232
- Bcl11b (B cell leukemia/lymphoma 11B): ISO from ClinVar
- Celsr1 (cadherin, EGF LAG seven-pass G-type receptor 1): ISO from ClinVar PMID:25741868
- Cited2 (Cbp/p300-interacting transactivator, with Glu/Asp-rich carboxy-terminal domain, 2): ISO from ClinVar PMID:25741868
- Crebbp (CREB binding protein): ISO from ClinVar
- Gnaq (guanine nucleotide binding protein, alpha q polypeptide): ISO from CTD PMID:23656586; ISO from ClinVar PMID:23656586
- Kat6a (K(lysine) acetyltransferase 6A): ISO from ClinVar
- Klhl7 (kelch-like 7): ISO from ClinVar PMID:25741868
- Rad51 (RAD51 recombinase): ISO from ClinVar PMID:25741868
- Rasa1 (RAS p21 protein activator 1): ISO from CTD PMID:14639529; ISO PMID:14639529
- Tubb2b (tubulin, beta 2B class IIB): ISO from ClinVar PMID:22591407

Further genes annotated to more specific terms (6):
Pik3ca, Ccnh, Stambp, Ephb4, Cbfb, Gna11

Disease: Port-Wine Stain
A vascular malformation of developmental origin characterized pathologically by ectasia of superficial dermal capillaries, and clinically by persistent macular erythema. In the past, port wine stains have frequently been termed capillary hemangiomas, which they are not; unfortunately this confusing practice persists: HEMANGIOMA, CAPILLARY is neoplastic, a port-wine stain is non-neoplastic. Port-wine stains vary in color from fairly pale pink to deep red or purple and in size from a few millimeters to many centimeters in diameter. The face is the most frequently affected site and they are most often unilateral. (From Rook et al., Textbook of Dermatology, 5th ed, p483)
Identifier: DOID:9001616
Synonyms: Nevus Flammeus; Port-Wine Stains
Parent terms: is a Skin Abnormalities
Child terms with annotated genes: familial multiple nevi flammei (4); Capillary Malformation-Arteriovenous Malformation (5)
